Organism: Belliella pelovolcani. Proteins placed by automatic annotation (unreviewed entries).

Sub-pathway: L-isoleucine from 2-oxobutanoate
Step 1 of 4: acetolactate synthase (EC 2.2.1.6). Genes: SAMN05421761_105102 (A0A1N7M4Z0), SAMN05421761_105101 (A0A1N7M5E9)
  2 pyruvate + H(+) = (2S)-2-acetolactate + CO2 [RHEA:25249]
Step 3 of 4: dihydroxy-acid dehydratase (EC 4.2.1.9). Genes: ilvD (SAMN05421761_105100, A0A1N7M4Z9)
  (2R,3R)-2,3-dihydroxy-3-methylpentanoate = (S)-3-methyl-2-oxopentanoate + H2O [RHEA:27694]
  (2R)-2,3-dihydroxy-3-methylbutanoate = 3-methyl-2-oxobutanoate + H2O [RHEA:24809]
Step 4 of 4: branched-chain-amino-acid transaminase (EC 2.6.1.42). Genes: SAMN05421761_11646 (A0A1N7PH64)
  L-valine + 2-oxoglutarate = 3-methyl-2-oxobutanoate + L-glutamate [RHEA:24813]
  L-isoleucine + 2-oxoglutarate = (S)-3-methyl-2-oxopentanoate + L-glutamate [RHEA:24801]
  L-leucine + 2-oxoglutarate = 4-methyl-2-oxopentanoate + L-glutamate [RHEA:18321]

Not placed at a step:
Other members. Genes: SAMN05421761_105103 (A0A1N7M535)

Pathway: L-isoleucine biosynthesis (amino-acid biosynthesis) in Belliella pelovolcani.
